Csa10g046910 targets
Camelina sativa, PlantRegMap

Method: promoter motif matches that lie in conserved elements or pass the FunTFBS conservation filter

Targets with a functional binding site (FunTFBS) (32):
Csa14g012210 Csa04g062150 Csa19g036350 Csa08g007480 Csa11g099290 Csa17g034820 Csa16g007480 Csa02g068100 Csa17g014380 Csa19g050580 Csa17g051670 Csa02g037530 Csa14g039480 Csa03g059650 Csa01g018060 Csa14g032690 Csa17g034200 Csa03g056320 Csa16g046980 Csa17g024820 Csa09g053520 Csa03g014170 Csa03g062620 Csa03g003000 Csa09g051770
Csa08g006690 Csa11g025580 Csa03g062640 Csa20g011960 Csa02g043270 Csa13g001020 Csa02g057810
